L-kynurenine degradation in Deinococcus ficus

Class: Amino-acid degradation. Proteins placed by automatic annotation (unreviewed entries).

Sub-pathway: L-alanine and anthranilate from L-kynurenine
Step 1 of 1: kynureninase (EC 3.7.1.3). Genes: kynU (DFI_17720, A0A221T2P7)
  L-kynurenine + H2O = anthranilate + L-alanine + H(+) [RHEA:16813]
  3-hydroxy-L-kynurenine + H2O = 3-hydroxyanthranilate + L-alanine + H(+) [RHEA:25143]
